A KEGG organism pathway
Organism: Fervidobacterium riparium (Prokaryotes > Bacteria > Thermotogota > Fervidobacterium)
The steps and any description are KEGG's general ones. This genome's genes are matched to them by orthology.

[Reaction sequence 1 (genes listed for only part of it)]
Step 1: L-Histidine => Urocanate. L-Histidine <=> Urocanate + Ammonia (R01168, EC 4.3.1.3). Catalysed by histidine ammonia-lyase: IB67_06265.
Step 2: Urocanate => 4-Imidazolone-5-propanoate. 4-Imidazolone-5-propanoate <=> Urocanate + H2O (R02914, EC 4.2.1.49). Catalysed by urocanate hydratase: IB67_09855.
Step 3: 4-Imidazolone-5-propanoate => N-Formimino-L-glutamate. 4-Imidazolone-5-propanoate + H2O <=> N-Formimino-L-glutamate (R02288, EC 3.5.2.7). Catalysed by imidazolonepropionase: IB67_10510.
Step 4: N-Formimino-L-glutamate => N-Formyl-L-glutamate. Reaction R02286. No gene is listed for this step.
Step 5: N-Formyl-L-glutamate => L-Glutamate. Reaction R00525. No gene is listed for this step.
- Alternative to steps 4-5: N-Formimino-L-glutamate <=> L-Glutamate. 5-Formiminotetrahydrofolate + L-Glutamate <=> Tetrahydrofolate + N-Formimino-L-glutamate (R02287, EC 2.1.2.5). Catalysed by glutamate formiminotransferase / 5-formyltetrahydrofolate cyclo-ligase: IB67_09415.

[Further reactions]
- L-Histidinol phosphate => L-Histidinol. L-Histidinol phosphate + H2O <=> L-Histidinol + Orthophosphate (R03013, EC 3.1.3.15). Catalysed by histidinol-phosphatase (PHP family): IB67_05720.

Name of this pathway: Histidine metabolism - Fervidobacterium riparium
KEGG pathway frr00340
Class: Metabolism > Amino acid metabolism

[Modules complete in this genome]
- Histidine degradation, histidine => N-formiminoglutamate => glutamate (M00045)
